L-threonine biosynthesis in Rhizobium lentis

Class: Amino-acid biosynthesis. Proteins placed by automatic annotation (unreviewed entries).

Sub-pathway: L-threonine from L-aspartate
Step 1 of 5: aspartate kinase (EC 2.7.2.4). Genes: GGI59_006195 (A0A7W8XKD1)
  L-aspartate + ATP = 4-phospho-L-aspartate + ADP [RHEA:23776]
Step 2 of 5: aspartate-semialdehyde dehydrogenase (EC 1.2.1.11). Genes: asd (GGI59_003537, A0A7W8XFK7), asd (GGI59_006432, A0A7W8XKR8)
  L-aspartate 4-semialdehyde + phosphate + NADP(+) = 4-phospho-L-aspartate + NADPH + H(+) [RHEA:24284]
Step 4 of 5: homoserine kinase (EC 2.7.1.39). Genes: thrB (GGI59_004560, A0A7W8XHD8)
  L-homoserine + ATP = O-phospho-L-homoserine + ADP + H(+) [RHEA:13985]

Not placed at a step:
Other members. Genes: GGI59_002424 (A0A7W8XEL8), GGI59_006257 (A0A7W8XKH9)
